Organism: Cucumis sativus
Source: CucumberCyc enzyme list, placed on PMN pathways by enzyme name (computationally predicted pathway/genome database)

Steps:
1. UDP-α-D-glucose + (+)-secoisolariciresinol => (+)-secoisolariciresinol monoglucoside + UDP + H+ (EC 2.4.1.-)
   enzyme: (+)-secoisolariciresinol glucosyltransferase, encoded by Cucsa.149970
2. UDP-α-D-glucose + (+)-secoisolariciresinol monoglucoside => (+)-secoisolariciresinol diglucoside + UDP + H+ (EC 2.4.1.-)
   enzyme: (+)-secoisolariciresinol monoglucoside glucosyltransferase, encoded by Cucsa.149970

Genes (1): Cucsa.149970

This is the pathway (+)-secoisolariciresinol diglucoside biosynthesis

Identifier: PWY-7487
Pathway class: Glycosylation; Lignan Biosynthesis
Linked pathways: (+)-secoisolariciresinol -> matairesinol biosynthesis
Expected taxonomic range: Magnoliopsida
Expected taxonomic range: Magnoliopsida
References: PMID 19779640, 20003621, 22568875, 17870138, 18248594, 1956133, 21443631, 16415215, 24429845, 12162547, 15949826, 20514607, 24678929

Summary (from the reference record of this pathway):
Secoisolariciresinol diglucoside is an lignan glucoside mainly found in flax (Linum usutatissimum) or more specifically in flax seeds [PMID 19779640]. This lignan diglucoside is associated with numerous health benefits for humans due to its influence on hormone balance, antioxidant activity and effects on the activity of certain enzymes involved in lipid and glucose metabolism [PMID 20003621]. It is also a precursor to diversified lignans, e.g. the phytoestrogen enterolactol [PMID 24429845]. Glucosylation represents one of the key modifications in the biosynthesis of secondary metabolites and is often catalyzed by UDP-glucose dependent glucosyltransferases (UGT's) [PMID 21443631] which belong to the family 1 of the superfamily of glycosyltransferases [PMID 16415215]. The genome of flax appears to host about 137 UGT's [PMID 22568875] but only comparably few have been characterized and their molecular function confirmed (see podophyllotoxin glucosides metabolism, [PMID 17870138]; sesaminol glucoside biosynthesis, [PMID 18248594, 19561332]). The (+)-secoisolariciresinol diglucoside differs from other lignan di-, and triglucosides, for instance (+)-sesaminol 2-O-β-D-gentiobioside and (+)-sesaminol 2-O-β-D-gentiotrioside (see sesaminol glucoside biosynthesis) in structure and biosynthetic genesis. Whereas the sesaminol di- and triglucoside originate from (+)-pinoresinol (see matairesinol biosynthesis) via (+)-sesamin (see sesamin biosynthesis), (+)-secoisolariciresinol diglucoside stems from the (-) enatiomer, i.e. (-)-pinoresinol of the matairesinol biosynthesis pathway. Lignans show a high diversity, their biosynthesis is often enantiomer-specific [PMID 15949826, 20514607] and even differ between the various organs of a plant [PMID 12162547]. The formation of (+)-secoisolariciresinol diglucoside is realized by the consecutive glucosylation via (+)-secoisolariciresinol monoglucoside which is catalyzed in flax by the (+)-secoisolariciresinol glucosyltransferase [PMID 24678929].
